Organism: Cryobacterium frigoriphilum. Proteins placed by automatic annotation (unreviewed entries).

Member: phosphatidylglycerol--prolipoprotein diacylglyceryl transferase (EC 2.5.1.145). Genes: lgt (E3T55_18650, A0A4R8ZUB0)
  L-cysteinyl-[prolipoprotein] + a 1,2-diacyl-sn-glycero-3-phospho-(1'-sn-glycerol) = an S-1,2-diacyl-sn-glyceryl-L-cysteinyl-[prolipoprotein] + sn-glycerol 1-phosphate + H(+) [RHEA:56712]

Pathway: lipoprotein biosynthesis (diacylglyceryl transfer) (protein modification) in Cryobacterium frigoriphilum.
